1,4-dihydroxy-2-naphthoate biosynthesis in Ornithinibacillus halophilus

Class: Quinol/quinone metabolism. Proteins placed by automatic annotation (unreviewed entries).

Sub-pathway: 1,4-dihydroxy-2-naphthoate from chorismate
Step 1 of 7: isochorismate synthase (EC 5.4.4.2). Genes: menF (SAMN05216225_103611, A0A1M5K6I5)
  chorismate = isochorismate [RHEA:18985]
Step 2 of 7: 2-succinyl-5-enolpyruvyl-6-hydroxy-3-cyclohexene-1-carboxylic-acid synthase (EC 2.2.1.9). Genes: menD (SAMN05216225_103612, A0A1M5K6T2)
  isochorismate + 2-oxoglutarate + H(+) = 5-enolpyruvoyl-6-hydroxy-2-succinyl-cyclohex-3-ene-1-carboxylate + CO2 [RHEA:25593]
Step 3 of 7: 2-succinyl-6-hydroxy-2,4-cyclohexadiene-1-carboxylate synthase (EC 4.2.99.20). Genes: menH (SAMN05216225_103613, A0A1M5K6Q1)
  5-enolpyruvoyl-6-hydroxy-2-succinyl-cyclohex-3-ene-1-carboxylate = (1R,6R)-6-hydroxy-2-succinyl-cyclohexa-2,4-diene-1-carboxylate + pyruvate [RHEA:25597]
Step 4 of 7: o-succinylbenzoate synthase (EC 4.2.1.113). Genes: menC (SAMN05216225_103420, A0A1M5JYT2)
  (1R,6R)-6-hydroxy-2-succinyl-cyclohexa-2,4-diene-1-carboxylate = 2-succinylbenzoate + H2O [RHEA:10196]
Step 5 of 7: o-succinylbenzoate--CoA ligase (EC 6.2.1.26). Genes: menE (SAMN05216225_103615, A0A1M5K6X8)
  2-succinylbenzoate + ATP + CoA = 2-succinylbenzoyl-CoA + AMP + diphosphate [RHEA:17009]
Step 6 of 7: 1,4-dihydroxy-2-naphthoyl-CoA synthase (EC 4.1.3.36). Genes: menB (SAMN05216225_103614, A0A1M5K6S5)
  2-succinylbenzoyl-CoA + H(+) = 1,4-dihydroxy-2-naphthoyl-CoA + H2O [RHEA:26562]
